L-valine degradation in Vespula germanica

Class: Amino-acid degradation. Proteins placed by automatic annotation (unreviewed entries).

Member: 3-hydroxyisobutyrate dehydrogenase (EC 1.1.1.31). Genes: HZH68_004803 (A0A834KPL3)
  3-hydroxy-2-methylpropanoate + NAD(+) = 2-methyl-3-oxopropanoate + NADH + H(+) [RHEA:17681]
Member: 3-hydroxyisobutyryl-CoA hydrolase (EC 3.1.2.4). Genes: HZH68_012508 (A0A834JHL0), HZH68_007454 (A0A834K6Z4)
  3-hydroxy-2-methylpropanoyl-CoA + H2O = 3-hydroxy-2-methylpropanoate + CoA + H(+) [RHEA:20888]
